A KEGG organism pathway
Organism: Methanothrix thermoacetophila (Prokaryotes > Archaea > Methanobacteriota > Methanothrix)
Derived from the reference map by orthology, which does not show that the pathway is active here.

## Reaction sequence 1
1. L-Aspartate => Iminoaspartate. L-Aspartate + NAD+ <=> Iminoaspartate + NADH + H+ (R07410, EC 1.4.1.21). Catalysed by aspartate dehydrogenase: Mthe_0242. Alternatively: L-Aspartate + NADP+ <=> Iminoaspartate + NADPH + H+ (R07407, EC 1.4.1.21). Catalysed by aspartate dehydrogenase: Mthe_0242.
2. Iminoaspartate => Quinolinate. Quinolinate + 2 H2O + Orthophosphate <=> Iminoaspartate + Glycerone phosphate (R04292, EC 2.5.1.72). Catalysed by quinolinate synthase: Mthe_0001.
3. Quinolinate => Nicotinate D-ribonucleotide. Nicotinate D-ribonucleotide + Diphosphate + CO2 <=> Quinolinate + 5-Phospho-alpha-D-ribose 1-diphosphate (R03348, EC 2.4.2.19). Catalysed by nicotinate-nucleotide pyrophosphorylase (carboxylating): Mthe_0241.
4. Nicotinate D-ribonucleotide <=> Deamino-NAD+. ATP + Nicotinate D-ribonucleotide <=> Diphosphate + Deamino-NAD+ (R03005, EC 2.7.7.1). Catalysed by nicotinamide-nucleotide adenylyltransferase: Mthe_0206.
5. Deamino-NAD+ => NAD+. ATP + Deamino-NAD+ + L-Glutamine + H2O <=> AMP + Diphosphate + NAD+ + L-Glutamate (R00257, EC 6.3.5.1). Catalysed by NAD+ synthase (glutamine-hydrolysing): Mthe_0727.

## Further reactions
Succinate semialdehyde => Succinate. Succinate semialdehyde + NAD+ + H2O <=> Succinate + NADH + H+ (R00713, EC 1.2.1.16). Catalysed by succinate-semialdehyde dehydrogenase / glutarate-semialdehyde dehydrogenase: Mthe_0395.
Succinate semialdehyde => Succinate. Succinate semialdehyde + NADP+ + H2O <=> Succinate + NADPH + H+ (R00714, EC 1.2.1.16, 1.2.1.79). Catalysed by succinate-semialdehyde dehydrogenase / glutarate-semialdehyde dehydrogenase: Mthe_0395.
Nicotinate D-ribonucleotide => Nicotinate D-ribonucleoside. Nicotinate D-ribonucleotide + H2O <=> Nicotinate D-ribonucleoside + Orthophosphate (R03346, EC 3.1.3.5). Catalysed by 5'/3'-nucleotidase: Mthe_1272.
Nicotinamide D-ribonucleotide <=> NAD+. ATP + Nicotinamide D-ribonucleotide <=> Diphosphate + NAD+ (R00137, EC 2.7.7.1). Catalysed by nicotinamide-nucleotide adenylyltransferase: Mthe_0206.
NAD+ => NADP+. ATP + NAD+ <=> ADP + NADP+ (R00104, EC 2.7.1.23). Catalysed by NAD+ kinase: Mthe_0840.
Nicotinamide D-ribonucleotide => Nicotinamide-beta-riboside. Nicotinamide D-ribonucleotide + H2O <=> Nicotinamide-beta-riboside + Orthophosphate (R02323, EC 3.1.3.5). Catalysed by 5'/3'-nucleotidase: Mthe_1272.

Name of this pathway: Nicotinate and nicotinamide metabolism - Methanothrix thermoacetophila
KEGG pathway mtp00760
Class: Metabolism > Metabolism of cofactors and vitamins
